Pathway: Integrated stress response (ISR) signaling pathway - Achromobacter pestifer
KEGG pathway apes04156
Organism: Achromobacter pestifer (Prokaryotes > Bacteria > Betaproteobacteria > Achromobacter)
Projected from a reference pathway through KEGG orthologs, so not all of it need apply to this organism.
Class: Cellular Processes > Cell growth and death

## Genes
- htpG (FOC84_16265): molecular chaperone HtpG [K04079]
- FOC84_01980: tRNA-Ile [K14230]
- FOC84_02860: tRNA-Met [K14230]
- FOC84_03295: tRNA-Met [K14230]
- FOC84_03645: tRNA-Met [K14230]
- dnaK (FOC84_07005): molecular chaperone DnaK [K04043]
- groL (FOC84_18230): chaperonin GroEL [K04077; EC 5.6.1.7]
- FOC84_07740: gamma-glutamylcyclotransferase [K07232; EC 4.3.2.7]
- FOC84_08335: gamma-glutamylcyclotransferase [K07232; EC 4.3.2.7]
